# Fermt2
Organism: Mus musculus (translated from human by orthology)
Modification: phosphorylation
Evidence: text mining, prediction, high-throughput screens or automatic expansion of pathway diagrams; not curated as such by hand; the effect may be indirect
Protein name: Fermitin family homolog 2

Proteins and sites reported downstream:
1. Yap1: Ser112 [REACH; PMID 29496737]